EMBL GEMs Sandarakinorhabdus limnophila DSM 17366: Murein Biosynthesis
Organism: Sandarakinorhabdus limnophila DSM 17366
12 reactions and 6 genes.
The model file names no subsystems; reactions are grouped by the subsystem or pathway that their identifiers have in BiGG, VMH, KEGG or MetaCyc, so a group may be only a fragment of its pathway.

reaction | equation | compartment | EC | gene rule | PMID
MDDCP5pp: Murein D,D-carboxypeptidase (murein5p3p) (periplasm) | H2O + Two linked disacharide pentapeptide and tripeptide murein units (uncrosslinked, middle of chain) → D-Alanine + Two linked disacharide tetrapeptide and tripeptide murein units (uncrosslinked, middle of chain) | periplasm | 3.4.16.4 | G566_RS0101215 [WP_022678859_1] or WP_051135943.1 | -
MLDCP2Bpp: Murein L,D-carboxypeptidase (murein4p3p) (periplasm) | H2O + Two linked disacharide tetrapeptide and tripeptide murein units (uncrosslinked, middle of chain) → D-Alanine + Two linked disacharide tripeptide murein units (uncrosslinked, middle of chain) | periplasm | 3.4.17.13 | - | -
MPTG: Murein polymerizing transglycosylase | 2 Undecaprenyl-diphospho-N-acetylmuramoyl-(N-acetylglucosamine)-L-ala-D-glu-meso-2,6-diaminopimeloyl-D-ala-D-ala [cytosol] → 2 H+ [cytosol] + 2 Undecaprenyl diphosphate [cytosol] + Two linked disacharide pentapeptide murein units (uncrosslinked, middle of chain) [periplasm] | several | - | G566_RS0109485 [WP_022680435_1] or WP_029131069.1 | -
MCTP1App: Murein crosslinking transpeptidase 1A:(A2pm->D-ala) (periplasm) | Two linked disacharide pentapeptide murein units (uncrosslinked, middle of chain) → D-Alanine + Two disacharide linked murein units, pentapeptide crosslinked tetrapeptide (A2pm->D-ala) (middle of chain) | periplasm | - | G566_RS0109485 [WP_022680435_1] or mrdA [WP_022681030_1] | -
MDDCP1pp: Murein D,D-carboxypeptidase (murein5px4p) (periplasm) | H2O + Two disacharide linked murein units, pentapeptide crosslinked tetrapeptide (A2pm->D-ala) (middle of chain) → D-Alanine + Two disacharide linked murein units, tetrapeptide corsslinked tetrapeptide (A2pm->D-ala) (middle of chain) | periplasm | 3.4.16.4 | G566_RS0101215 [WP_022678859_1] or WP_051135943.1 | -
MCTP1Bpp: Murein crosslinking transpeptidase 1B:(A2pm->A2pm) (periplasm) | Two linked disacharide pentapeptide murein units (uncrosslinked, middle of chain) → D-Alanyl-D-alanine + Two disacharide linked murein units, pentapeptide corsslinked tripeptide (A2pm->A2pm) (middle of chain) | periplasm | - | mrdA [WP_022681030_1] | -
MDDCP3pp: Murein D,D-carboxypeptidase (murein5p5p) (periplasm) | H2O + Two linked disacharide pentapeptide murein units (uncrosslinked, middle of chain) → D-Alanine + Two linked disacharide pentapeptide and tetrapeptide murein units (uncrosslinked, middle of chain) | periplasm | 3.4.16.4 | G566_RS0101215 [WP_022678859_1] or WP_051135943.1 | -
MDDCP4pp: Murein D,D-carboxypeptidase (murein5p4p) (periplasm) | H2O + Two linked disacharide pentapeptide and tetrapeptide murein units (uncrosslinked, middle of chain) → D-Alanine + Two linked disacharide tetrapeptide murein units (uncrosslinked, middle of chain) | periplasm | 3.4.16.4 | G566_RS0101215 [WP_022678859_1] or WP_051135943.1 | -
MLDCP1Bpp: Murein L,D-carboxypeptidase (murein4p4p) (periplasm) | H2O + Two linked disacharide tetrapeptide murein units (uncrosslinked, middle of chain) → D-Alanine + Two linked disacharide tetrapeptide and tripeptide murein units (uncrosslinked, middle of chain) | periplasm | 3.4.17.13 | - | -
MPTG2: Murein polymerizing transglycosylase 2 (three linked units) | Undecaprenyl-diphospho-N-acetylmuramoyl-(N-acetylglucosamine)-L-ala-D-glu-meso-2,6-diaminopimeloyl-D-ala-D-ala [cytosol] + Two linked disacharide pentapeptide murein units (uncrosslinked, middle of chain) [periplasm] → H+ [cytosol] + Undecaprenyl diphosphate [cytosol] + Three linked disacharide pentapeptide murein units (uncrosslinked, middle of chain) [periplasm] | several | - | mtgA [WP_022680129_1] | -
MCTP2App: Murein crosslinking transpeptidase 1A:(A2pm->D-ala) (periplasm) | Three linked disacharide pentapeptide murein units (uncrosslinked, middle of chain) → 2 D-Alanine + Three disacharide linked murein units (pentapeptide crosslinked tetrapeptide (A2pm->D-ala) tetrapeptide corsslinked tetrapeptide (A2pm->D-ala)) (middle of chain) | periplasm | - | G566_RS0109485 [WP_022680435_1] or mrdA [WP_022681030_1] | -
MDDCP2pp: Murein D,D-carboxypeptidase (murein5px4px4p) (periplasm) | H2O + Three disacharide linked murein units (pentapeptide crosslinked tetrapeptide (A2pm->D-ala) tetrapeptide corsslinked tetrapeptide (A2pm->D-ala)) (middle of chain) → D-Alanine + Three disacharide linked murein units (tetrapeptide crosslinked tetrapeptide (A2pm->D-ala) & tetrapeptide corsslinked tetrapeptide (A2pm->D-ala)) (middle of chain) | periplasm | 3.4.16.4 | G566_RS0101215 [WP_022678859_1] or WP_051135943.1 | -

Genes: G566_RS0109485, mrdA, G566_RS0101215, WP_051135943.1, WP_029131069.1, mtgA